# Cysteine and methionine metabolism - Acidihalobacter aeolianus
KEGG pathway aaeo00270
Organism: Acidihalobacter aeolianus (Prokaryotes > Bacteria > other Gammaproteobacteria > Acidihalobacter)
Projected from a reference pathway through KEGG orthologs, so not all of it need apply to this organism.
Class: Metabolism > Amino acid metabolism

Cysteine and methionine are sulfur-containing amino acids. Cysteine is synthesized from serine through different pathways in different organism groups. In bacteria and plants, cysteine is converted from serine (via acetylserine) by transfer of hydrogen sulfide. In animals, methionine-derived homocysteine is used as sulfur source and its condensation product with serine (cystathionine) is converted to cysteine. Cysteine is metabolized to pyruvate in multiple routes. Methionine is an essential amino acid, which animals cannot synthesize. In bacteria and plants, methionine is synthesized from aspartate. S-Adenosylmethionine (SAM), synthesized from methionine and ATP, is a methyl group donor in many important transfer reactions including DNA methylation for regulation of gene expression. SAM may also be used to regenerate methionine in the methionine salvage pathway.

Methionine salvage pathway (module M00034, partly present):
Step 1: L-Methionine => S-Adenosyl-L-methionine. Orthophosphate + Diphosphate + S-Adenosyl-L-methionine <=> ATP + L-Methionine + H2O (R00177, EC 2.5.1.6). Catalysed by S-adenosylmethionine synthetase: BJI67_14370.
Step 2: S-Adenosyl-L-methionine => S-Adenosylmethioninamine. S-Adenosyl-L-methionine + H+ <=> S-Adenosylmethioninamine + CO2 (R00178, EC 4.1.1.50). Catalysed by S-adenosylmethionine decarboxylase: BJI67_14155.
Step 3: S-Adenosylmethioninamine => 5'-Methylthioadenosine. S-Adenosylmethioninamine + Putrescine <=> 5'-Methylthioadenosine + Spermidine (R01920, EC 2.5.1.16). Catalysed by spermidine synthase: BJI67_01600.
Step 4: 5'-Methylthioadenosine => 5-Methylthio-D-ribose. 5'-Methylthioadenosine + H2O <=> Adenine + 5-Methylthio-D-ribose (R01401, EC 3.2.2.9). Catalysed by adenosylhomocysteine nucleosidase: BJI67_01530.
Step 5: 5-Methylthio-D-ribose => S-Methyl-5-thio-D-ribose 1-phosphate. Reaction R04143. No gene is listed for this step.
  Alternative to steps 4-5: 5'-Methylthioadenosine => S-Methyl-5-thio-D-ribose 1-phosphate. 5'-Methylthioadenosine + Orthophosphate <=> Adenine + S-Methyl-5-thio-D-ribose 1-phosphate (R01402, EC 2.4.2.28). Catalysed by purine-nucleoside/S-methyl-5'-thioadenosine phosphorylase / adenosine deaminase: BJI67_13155.
Step 6: S-Methyl-5-thio-D-ribose 1-phosphate <=> S-Methyl-5-thio-D-ribulose 1-phosphate (R04420, EC 5.3.1.23). Catalysed by methylthioribose-1-phosphate isomerase: BJI67_09150.
Step 7: S-Methyl-5-thio-D-ribulose 1-phosphate => 2,3-Diketo-5-methylthiopentyl-1-phosphate. S-Methyl-5-thio-D-ribulose 1-phosphate <=> 2,3-Diketo-5-methylthiopentyl-1-phosphate + H2O (R07392, EC 4.2.1.109). Catalysed by methylthioribulose-1-phosphate dehydratase: BJI67_12695.
Step 8: 2,3-Diketo-5-methylthiopentyl-1-phosphate => 2-Hydroxy-3-keto-5-methylthiopentenyl-1-phosphate. Reaction R07393. No gene is listed for this step.
Step 9: 2-Hydroxy-3-keto-5-methylthiopentenyl-1-phosphate => 1,2-Dihydroxy-5-(methylthio)pent-1-en-3-one. Reaction R07394. No gene is listed for this step.
  Alternative to steps 8-9: 2,3-Diketo-5-methylthiopentyl-1-phosphate => 1,2-Dihydroxy-5-(methylthio)pent-1-en-3-one. 2,3-Diketo-5-methylthiopentyl-1-phosphate + H2O <=> 1,2-Dihydroxy-5-(methylthio)pent-1-en-3-one + Orthophosphate (R07395, EC 3.1.3.77). Catalysed by enolase-phosphatase E1: BJI67_12705.
Step 10: 1,2-Dihydroxy-5-(methylthio)pent-1-en-3-one => 4-Methylthio-2-oxobutanoic acid. 1,2-Dihydroxy-5-(methylthio)pent-1-en-3-one + Oxygen <=> 4-Methylthio-2-oxobutanoic acid + Formate (R07364, EC 1.13.11.54). Catalysed by 1,2-dihydroxy-3-keto-5-methylthiopentene dioxygenase: BJI67_12700.
Step 11: 4-Methylthio-2-oxobutanoic acid => L-Methionine. Reaction R07396 or R12507. No gene is listed for this step.

Methionine biosynthesis, aspartate => homoserine => methionine (module M00017, partly present):
Step 1: L-Aspartate => 4-Phospho-L-aspartate. ATP + L-Aspartate <=> ADP + 4-Phospho-L-aspartate (R00480, EC 2.7.2.4). Catalysed by aspartate kinase: BJI67_04175.
Step 2: 4-Phospho-L-aspartate => L-Aspartate 4-semialdehyde. L-Aspartate 4-semialdehyde + Orthophosphate + NADP+ <=> 4-Phospho-L-aspartate + NADPH + H+ (R02291, EC 1.2.1.11). Catalysed by aspartate-semialdehyde dehydrogenase: BJI67_10155.
Step 3: L-Aspartate 4-semialdehyde <=> L-Homoserine. L-Homoserine + NAD+ <=> L-Aspartate 4-semialdehyde + NADH + H+ (R01773, EC 1.1.1.3). Catalysed by homoserine dehydrogenase: BJI67_07410. Alternatively: L-Homoserine + NADP+ <=> L-Aspartate 4-semialdehyde + NADPH + H+ (R01775, EC 1.1.1.3). Catalysed by homoserine dehydrogenase: BJI67_07410.
Step 4: L-Homoserine <=> O-Succinyl-L-homoserine. Succinyl-CoA + L-Homoserine <=> CoA + O-Succinyl-L-homoserine (R01777, EC 2.3.1.46). Catalysed by homoserine O-acetyltransferase/O-succinyltransferase: BJI67_11615; homoserine O-succinyltransferase/O-acetyltransferase: BJI67_14645.
Step 5: O-Succinyl-L-homoserine => L-Cystathionine. Reaction R03260. No gene is listed for this step.
Step 6: From the product of step 3: L-Homoserine => O-Phospho-L-homoserine. Reaction R01771. No gene is listed for this step.
Step 7: O-Phospho-L-homoserine => L-Cystathionine. Reaction R13363. No gene is listed for this step.
Step 8: L-Cystathionine => L-Homocysteine. L-Cystathionine + H2O <=> L-Homocysteine + Ammonia + Pyruvate (R01286, EC 4.4.1.13). Catalysed by cysteine-S-conjugate beta-lyase: BJI67_04535.
Step 9: L-Homocysteine => L-Methionine. 5-Methyltetrahydrofolate + L-Homocysteine <=> Tetrahydrofolate + L-Methionine (R00946, EC 2.1.1.13). Catalysed by 5-methyltetrahydrofolate--homocysteine methyltransferase: BJI67_12435. Alternatively: 5-Methyltetrahydropteroyltri-L-glutamate + L-Homocysteine <=> Tetrahydropteroyltri-L-glutamate + L-Methionine (R04405, EC 2.1.1.14). Catalysed by 5-methyltetrahydropteroyltriglutamate--homocysteine methyltransferase: BJI67_08075, BJI67_11675.

Methionine degradation (module M00035, partly present):
Step 1: L-Methionine => S-Adenosyl-L-methionine. Reaction R00177 (BJI67_14370), as in step 1 of module M00034.
Step 2: S-Adenosyl-L-methionine => S-Adenosyl-L-homocysteine. S-Adenosyl-L-methionine + DNA cytosine <=> S-Adenosyl-L-homocysteine + 5-Methylcytosine in DNA (R04858, EC 2.1.1.37). Catalysed by DNA (cytosine-5)-methyltransferase 1: BJI67_12940.
Step 3: S-Adenosyl-L-homocysteine => L-Homocysteine. S-Adenosyl-L-homocysteine + H2O <=> Adenosine + L-Homocysteine (R00192, EC 3.13.2.1). Catalysed by adenosylhomocysteinase: BJI67_14375.
Step 4: L-Serine + L-Homocysteine => L-Cystathionine. Reaction R01290. No gene is listed for this step.

Further reactions:
  S-Adenosyl-L-homocysteine => S-Ribosyl-L-homocysteine. S-Adenosyl-L-homocysteine + H2O <=> S-Ribosyl-L-homocysteine + Adenine (R00194, EC 3.2.2.9). Catalysed by adenosylhomocysteine nucleosidase: BJI67_01530.
  L-Serine <=> O-Acetyl-L-serine. L-Serine + Acetyl-CoA <=> O-Acetyl-L-serine + CoA (R00586, EC 2.3.1.30). Catalysed by serine O-acetyltransferase: BJI67_07135, BJI67_12665.
  5'-Methylthioadenosine => 5'-S-Methyl-5'-thioinosine. 5'-Methylthioadenosine + H2O <=> 5'-S-Methyl-5'-thioinosine + Ammonia (R09660, EC 3.5.4.31). Catalysed by 5-methylthioadenosine/S-adenosylhomocysteine deaminase: BJI67_09155.
  5'-S-Methyl-5'-thioinosine => S-Methyl-5-thio-D-ribose 1-phosphate. 5'-S-Methyl-5'-thioinosine + Orthophosphate <=> Hypoxanthine + S-Methyl-5-thio-D-ribose 1-phosphate (R09668, EC 2.4.2.44). Catalysed by 5'-methylthioinosine phosphorylase: BJI67_08290.
  1,2-Dihydroxy-5-(methylthio)pent-1-en-3-one => 3-(Methylthio)propanoate. 1,2-Dihydroxy-5-(methylthio)pent-1-en-3-one + Oxygen <=> 3-(Methylthio)propanoate + Formate + CO (R07363, EC 1.13.11.53). Catalysed by 1,2-dihydroxy-3-keto-5-methylthiopentene dioxygenase: BJI67_12700.
  S-Inosyl-L-homocysteine => S-Adenosyl-L-homocysteine. S-Adenosyl-L-homocysteine + H2O <=> S-Inosyl-L-homocysteine + Ammonia (R00193, EC 3.5.4.28). Catalysed by 5-methylthioadenosine/S-adenosylhomocysteine deaminase: BJI67_09155.
  L-Homoserine => O-Acetyl-L-homoserine. Acetyl-CoA + L-Homoserine <=> CoA + O-Acetyl-L-homoserine (R01776, EC 2.3.1.31). Catalysed by homoserine O-acetyltransferase/O-succinyltransferase: BJI67_11615; homoserine O-succinyltransferase/O-acetyltransferase: BJI67_14645.
  2-Oxobutanoate <=> (S)-2-Aminobutanoate. (S)-2-Aminobutanoate + 2-Oxoglutarate <=> 2-Oxobutanoate + L-Glutamate (R10991, EC 2.6.1.42). Catalysed by branched-chain amino acid aminotransferase: BJI67_00655, BJI67_03015.
  (S)-2-Aminobutanoate => gamma-L-Glutamyl-L-2-aminobutyrate. ATP + L-Glutamate + (S)-2-Aminobutanoate <=> ADP + Orthophosphate + gamma-L-Glutamyl-L-2-aminobutyrate (R10993, EC 6.3.2.2). Catalysed by glutamate---cysteine ligase: BJI67_12810.
  gamma-L-Glutamyl-L-2-aminobutyrate => Ophthalmate. ATP + gamma-L-Glutamyl-L-2-aminobutyrate + Glycine <=> ADP + Orthophosphate + Ophthalmate (R10994, EC 6.3.2.3). Catalysed by glutathione synthase: BJI67_14420.
  O-Succinyl-L-homoserine => L-Homocysteine. O-Succinyl-L-homoserine + Hydrogen sulfide <=> L-Homocysteine + Succinate (R01288, EC 2.5.1.-). Catalysed by O-succinylhomoserine sulfhydrylase: BJI67_10085.
  L-Cysteine <=> Pyruvate. L-Cysteine + H2O <=> Hydrogen sulfide + Pyruvate + Ammonia (R00782, EC 4.4.1.13). Catalysed by cysteine-S-conjugate beta-lyase: BJI67_04535.
  3-Sulfino-L-alanine => 3-Sulfinylpyruvate. 3-Sulfino-L-alanine + 2-Oxoglutarate <=> 3-Sulfinylpyruvate + L-Glutamate (R02619, EC 2.6.1.1). Catalysed by aspartate aminotransferase: BJI67_06485.
  Mercaptopyruvate => Pyruvate. Mercaptopyruvate + Thioredoxin <=> Hydrogen sulfide + Pyruvate + Thioredoxin disulfide (R03105, EC 2.8.1.2). Catalysed by thiosulfate/3-mercaptopyruvate sulfurtransferase: BJI67_09520, BJI67_13710, BJI67_15305.
  L-Cysteine <=> Mercaptopyruvate. L-Cysteine + 2-Oxoglutarate <=> Mercaptopyruvate + Glutamate (R00896, EC 2.6.1.1). Catalysed by aspartate aminotransferase: BJI67_06485.
  L-Cysteate <=> 3-Sulfopyruvate. L-Cysteate + 2-Oxoglutarate <=> 3-Sulfopyruvate + L-Glutamate (R02433, EC 2.6.1.1). Catalysed by aspartate aminotransferase: BJI67_06485.
  L-Cysteine <=> D-Cysteine (R00903, EC 5.1.1.10). Catalysed by amino-acid racemase: BJI67_06095.
  L-Cystine => Thiocysteine. L-Cystine + H2O <=> Pyruvate + Ammonia + Thiocysteine (R02408, EC 4.4.1.13). Catalysed by cysteine-S-conjugate beta-lyase: BJI67_04535.
  O-Phospho-L-serine <=> 3-Phosphonooxypyruvate. O-Phospho-L-serine + 2-Oxoglutarate <=> 3-Phosphonooxypyruvate + L-Glutamate (R04173, EC 2.6.1.52). Catalysed by phosphoserine aminotransferase: BJI67_09140.
  O-Acetyl-L-serine => S-Sulfo-L-cysteine. O-Acetyl-L-serine + Thiosulfate <=> S-Sulfo-L-cysteine + Acetate (R03132, EC 2.5.1.144). Catalysed by S-sulfo-L-cysteine synthase (O-acetyl-L-serine-dependent): BJI67_09450.
  (2R)-3-Sulfolactate <=> 3-Sulfopyruvate. (2R)-3-Sulfolactate + NAD+ <=> 3-Sulfopyruvate + NADH + H+ (R07136, EC 1.1.1.37). Catalysed by malate dehydrogenase: BJI67_08925.
